Pathway: Autophagy - other - Bucephala clangula (common goldeneye)
KEGG pathway bcla04136
Organism: Bucephala clangula (common goldeneye) (Eukaryotes > Animals > Birds > Anseriformes)
Projected from a reference pathway through KEGG orthologs, so not all of it need apply to this organism.
Only part of this genome's gene assignments is listed here.
Class: Cellular Processes > Transport and catabolism

Interactions and regulation (reference wiring, genes placed by orthology):
Key: -> activation, -| inhibition, => induced expression, =| repressed expression, --- binding, -+- dissociation, ..> indirect effect, -/- lost interaction, ... state change.
MTOR --- MLST8
the complex of MTOR + MLST8 -| the complex of ULK2 + ATG13 + ATG101 (phosphorylation)
the complex of MTOR + MLST8 -> IGBP1
IGBP1 -> PPP2CB/PPP2CA
PPP2CB/PPP2CA -| the complex of ULK2 + ATG13 + ATG101 (dephosphorylation)
ULK2 -> ATG13
ATG13 --- ATG101
PIK3C3 -> 1-Phosphatidyl-D-myo-inositol (phosphorylation)
ATG16L1 --- ATG5
the complex of ATG16L1 + ATG5 -> GABARAPL1/GABARAPL2 (indirect effect)
the complex of ATG16L1 + ATG5 -> ATG3
ATG3 -> GABARAPL1/GABARAPL2
ATG4C/ATG4B/ATG4A -> GABARAPL1/GABARAPL2
ATG4C/ATG4B/ATG4A -| the complex of GABARAPL1/GABARAPL2 + Phosphatidylethanolamine

Genes:
PIK3C3 (308455276): phosphatidylinositol 3-kinase [K00914; EC 2.7.1.137]
PPP2CB (308443394): serine/threonine-protein phosphatase 2A catalytic subunit [K04382; EC 3.1.3.16]
PPP2CA (308449177): serine/threonine-protein phosphatase 2A catalytic subunit [K04382; EC 3.1.3.16]
MTOR (308451845): serine/threonine-protein kinase mTOR [K07203; EC 2.7.11.1]
MLST8 (308449573): target of rapamycin complex subunit LST8 [K08266]
ULK2 (308451639): serine/threonine-protein kinase ULK2 [K08269; EC 2.7.11.1]
ATG13 (308444211): autophagy-related protein 13 [K08331]
PIK3R4 (308444093): phosphoinositide-3-kinase, regulatory subunit 4 [K08333; EC 2.7.11.1]
BECN1 (308453057): beclin [K08334]
ATG5 (308440523): autophagy-related protein 5 [K08339]
GABARAPL1 (308442621): GABA(A) receptor-associated protein [K08341]
GABARAPL2 (308448614): GABA(A) receptor-associated protein [K08341]
ATG4C (308446667): cysteine protease ATG4 [K08342; EC 3.4.22.-]
ATG4B (308447060): cysteine protease ATG4 [K08342; EC 3.4.22.-]
ATG4A (308448843): cysteine protease ATG4 [K08342; EC 3.4.22.-]
ATG3 (308442659): ubiquitin-like-conjugating enzyme ATG3 [K08343]
IGBP1 (308448958): immunoglobulin-binding protein 1 [K17606]
ATG10 (308455086): ubiquitin-like-conjugating enzyme ATG10 [K17888]
ATG16L1 (308447373): autophagy-related protein 16-1 [K17890]
ATG2B (308444202): autophagy-related protein 2 [K17906]
ATG9B (308443556): autophagy-related protein 9 [K17907]
ATG9A (308445720): autophagy-related protein 9 [K17907]
WIPI2 (308449829): autophagy-related protein 18 [K17908]
WIPI1 (308450817): autophagy-related protein 18 [K17908]
ATG101 (308453930): autophagy-related protein 101 [K19730]
